Oxidative Phosphorylation in Rubrivivax gelatinosus IL144
Subsystem of EMBL GEMs Rubrivivax gelatinosus IL144, a genome-scale metabolic model of Rubrivivax gelatinosus IL144. It holds 25 reactions and 37 genes.
The model file names no subsystems; reactions are grouped by the subsystem or pathway that their identifiers have in BiGG, VMH, KEGG or MetaCyc, so a group may be only a fragment of its pathway.

1. Calcium transport via ABC system (CA2abc), EC 3.6.3.8
   ATP [cytosol] + H2O [cytosol] + Calcium [extracellular space] -> ADP [cytosol] + Calcium [cytosol] + H+ [cytosol] + Phosphate [cytosol]
   Genes: WP_014428395.1

2. Cytochrome oxidase bd (ubiquinol-8: 2 protons) (periplasm) (CYTBDpp)
   2 H+ [cytosol] + 0.5 O2 [cytosol] + Ubiquinol-8 [cytosol] -> H2O [cytosol] + Ubiquinone-8 [cytosol] + 2 H+ [periplasm]
   Genes: WP_014428206.1 and WP_014428207.1

3. Glucose dehydrogenase (ubiquinone-8 as acceptor) (periplasm) (GLCDpp)
   Ubiquinone-8 [cytosol] + D-Glucose [periplasm] + H2O [periplasm] -> Ubiquinol-8 [cytosol] + D-Gluconate [periplasm] + H+ [periplasm]
   Genes: WP_014428857.1 or WP_014429823.1

4. Hydrogenase (ubiquinone-8: 2 protons) (HYD1)
   2 H+ [cytosol] + H2 [cytosol] + Ubiquinone-8 [cytosol] -> Ubiquinol-8 [cytosol] + 2 H+ [extracellular space]
   Genes: WP_014429772.1 and WP_014429774.1 and WP_043784250.1

5. Hydrogenase (ubiquinone-8: 2 protons) (periplasm) (HYD1pp)
   2 H+ [cytosol] + H2 [cytosol] + Ubiquinone-8 [cytosol] -> Ubiquinol-8 [cytosol] + 2 H+ [periplasm]
   Genes: WP_014429772.1 and WP_014429774.1 and WP_043784250.1

6. Hydrogenase (menaquinone8: 2 protons) (periplasm) (HYD2pp)
   2 H+ [cytosol] + H2 [cytosol] + Menaquinone 8 [cytosol] -> Menaquinol 8 [cytosol] + 2 H+ [periplasm]
   Genes: WP_014429772.1 and WP_014429774.1 and WP_043784250.1

7. Hydrogenase (Demethylmenaquinone-8: 2 protons) (HYD3), EC 1.18.99.1
   2-Demethylmenaquinone 8 [cytosol] + 2 H+ [cytosol] + H2 [cytosol] -> 2-Demethylmenaquinol 8 [cytosol] + 2 H+ [extracellular space]
   Genes: WP_014429772.1 and WP_014429774.1 and WP_043784250.1

8. Hydrogenase (Demethylmenaquinone-8: 2 protons) (periplasm) (HYD3pp), EC 1.18.99.1
   2-Demethylmenaquinone 8 [cytosol] + 2 H+ [cytosol] + H2 [cytosol] -> 2-Demethylmenaquinol 8 [cytosol] + 2 H+ [periplasm]
   Genes: WP_014429772.1 and WP_014429774.1 and WP_043784250.1

9. D-lactate dehydrogenase (LDH_D2)
   D-Lactate + Ubiquinone-8 -> Pyruvate + Ubiquinol-8  (cytosol)
   Genes: WP_014429750.1

10. L-Lactate dehydrogenase (ubiquinone) (L_LACD2), EC 1.1.2.3
   L-Lactate + Ubiquinone-8 -> Pyruvate + Ubiquinol-8  (cytosol)
   Genes: WP_014429751.1 or WP_014429849.1

11. L-Lactate dehydrogenase (menaquinone) (L_LACD3), EC 1.1.2.3
   L-Lactate + Menaquinone 8 -> Menaquinol 8 + Pyruvate  (cytosol)
   Genes: WP_014429751.1 or WP_014429849.1

12. NADH dehydrogenase (ubiquinone-8 ) (NADH5)
   H+ + NADH + Ubiquinone-8 -> NAD+ + Ubiquinol-8  (cytosol)
   Genes: WP_014428228.1

13. NADPH Quinone Reductase (Ubiquinone-8) (NADPHQR2)
   H+ + NADPH + Ubiquinone-8 -> NADP+ + Ubiquinol-8  (cytosol)
   Genes: WP_014427608.1 or WP_014428594.1

14. NADPH Quinone Reductase (Menaquinone-8) (NADPHQR3)
   H+ + Menaquinone 8 + NADPH -> Menaquinol 8 + NADP+  (cytosol)
   Genes: WP_014428594.1

15. NADPH Quinone Reductase (2-Demethylmenaquinone-8) (NADPHQR4)
   2-Demethylmenaquinone 8 + H+ + NADPH -> 2-Demethylmenaquinol 8 + NADP+  (cytosol)
   Genes: WP_014428594.1

16. NAD transhydrogenase (NADTRHD), EC 1.6.1.3
   NAD+ + NADPH -> NADH + NADP+  (cytosol)
   Genes: WP_014430793.1 and WP_043783650.1

17. QRr
   H+ + NADPH + Ubiquinone -> NADP+ + Ubiquinol  (cytosol)
   Genes: WP_014427763.1

18. Succinate dehyrdogenase (SUCD4)
   FADH2 + Ubiquinone-8 -> FAD + Ubiquinol-8  (cytosol)
   Genes: WP_014427438.1 and WP_014427439.1 and WP_014427440.1 and WP_014427441.1

19. Succinate dehydrogenase (irreversible) (SUCDi)
   Ubiquinone-8 + Succinate -> Fumarate + Ubiquinol-8  (cytosol)
   Genes: WP_014427438.1 and WP_014427439.1 and WP_014427440.1 and WP_014427441.1

20. NAD(P) transhydrogenase (THD2), EC 1.6.1.1
   NADH [cytosol] + NADP+ [cytosol] + 2 H+ [extracellular space] -> 2 H+ [cytosol] + NAD+ [cytosol] + NADPH [cytosol]
   Genes: WP_014430793.1 and WP_043783650.1

21. NAD(P) transhydrogenase (periplasm) (THD2pp), EC 1.6.1.1
   NADH [cytosol] + NADP+ [cytosol] + 2 H+ [periplasm] -> 2 H+ [cytosol] + NAD+ [cytosol] + NADPH [cytosol]
   Genes: WP_014430793.1 and WP_043783650.1

22. Thioredoxin reductase (NADPH) (TRDR), EC 1.8.1.9
   H+ + NADPH + Oxidized thioredoxin -> NADP+ + Reduced thioredoxin  (cytosol)
   Genes: WP_014428544.1 or WP_014429329.1 or WP_014429614.1 or WP_014430857.1 or (WP_014429509.1 and WP_014429614.1)

23. CYO1a
   2 H+ [cytosol] + 2 Ferricytochrome c [cytosol] + Ubiquinol [cytosol] -> 2 H+ [extracellular space] + 2 Ferrocytochrome c C42H53FeN8O6S2 [cytosol] + Ubiquinone [cytosol]

24. CYO1b
   0.5 O2 + 2 Ferrocytochrome c C42H53FeN8O6S2 -> H2O + 2 Ferricytochrome c  (cytosol)
   Genes: (WP_014429390.1 and WP_014429391.1 and WP_014429392.1 and WP_014429393.1) or (WP_014430368.1 and WP_014430370.1 and WP_014430371.1 and WP_014430372.1)

25. CYO1 KT (CYO1_KT)
   2 H+ [cytosol] + Ubiquinol-8 [cytosol] + 2 Ferricytochrome c [cytosol] -> Ubiquinone-8 [cytosol] + 2 H+ [periplasm] + 2 Ferrocytochrome c C42H53FeN8O6S2 [cytosol]
   Genes: WP_014427260.1 and WP_014427261.1 and WP_014427262.1